Organism: Malus domestica
Source: MapMan bin assignment (PLAZA 5.0)

ER export (64):
MD08G1228900, MD12G1229300, MD01G1210500, MD07G1280700, MD09G1205500, MD00G1171200, MD16G1200100, MD12G1063300, MD14G1124000, MD04G1194800, MD16G1235300, MD15G1436700, MD16G1157800, MD03G1028700, MD14G1064100, MD00G1052700, MD07G1082300, MD11G1315700, MD12G1201700, MD02G1300000, MD03G1210500, MD15G1422800, MD02G1211000, MD07G1114300, MD06G1074200,
MD15G1422900, MD08G1243100, MD12G1230100, MD13G1024400, MD13G1200800, MD17G1042300, MD11G1032300, MD13G1230500, MD17G1052400, MD16G1067700, MD11G1278600, MD09G1054500, MD03G1257900, MD12G1203200, MD02G1169200, MD04G1022100, MD17G1118000, MD16G1009900, MD08G1229000, MD02G1230100, MD02G1203900, MD09G1128600, MD00G1214100, MD06G1059400, MD16G1027100,
MD02G1009800, MD11G1225200, MD07G1122200, MD04G1188900, MD04G1077700, MD14G1013000, MD09G1041000, MD04G1211400, MD03G1296300, MD07G1024900, MD12G1207000, MD16G1157700, MD15G1281700, MD17G1185700

Golgi-ER retrograde (73):
MD00G1008400, MD01G1182800, MD01G1225300, MD02G1104000, MD02G1144300, MD03G1209500, MD04G1009900, MD04G1023700, MD05G1045400, MD05G1067500, MD05G1173800, MD05G1263700, MD05G1271000, MD05G1290800, MD06G1015400, MD06G1143400, MD06G1190600, MD06G1214600, MD07G1122900, MD07G1159700, MD07G1159800, MD07G1159900, MD07G1253600, MD07G1253700, MD07G1295800,
MD07G1307200, MD07G1307800, MD08G1029200, MD08G1065800, MD08G1180300, MD08G1237500, MD09G1116200, MD09G1135200, MD09G1149900, MD09G1159400, MD09G1190300, MD09G1214300, MD09G1288200, MD10G1052300, MD10G1077400, MD10G1077500, MD10G1161700, MD10G1241400, MD10G1251600, MD10G1266600, MD10G1274800, MD11G1004500, MD11G1224300, MD12G1092000, MD13G1243800,
MD13G1243900, MD13G1244000, MD13G1280100, MD14G1158600, MD14G1197500, MD14G1225500, MD15G1024700, MD15G1055600, MD15G1188300, MD15G1224400, MD15G1257900, MD15G1258000, MD15G1287700, MD15G1365600, MD15G1429400, MD16G1203300, MD17G1107900, MD17G1124200, MD17G1137000, MD17G1145600, MD17G1173400, MD17G1196600, MD17G1280500

Post-Golgi (473):
MD12G1129300, MD07G1170300, MD05G1123300, MD02G1202100, MD00G1009500, MD13G1107800, MD15G1323700, MD04G1175100, MD17G1045700, MD01G1234300, MD08G1136800, MD00G1144700, MD09G1114300, MD17G1213900, MD05G1087900, MD05G1064700, MD09G1251000, MD13G1254800, MD15G1200600, MD05G1244500, MD08G1212900, MD16G1130100, MD11G1208900, MD05G1316400, MD10G1341700,
MD07G1086800, MD15G1029200, MD10G1296900, MD14G1228200, MD13G1242400, MD04G1002300, MD12G1209100, MD16G1265400, MD08G1150700, MD11G1224500, MD17G1190500, MD07G1124900, MD02G1010400, MD00G1027600, MD03G1222200, MD17G1109700, MD05G1255000, MD03G1231400, MD17G1124000, MD10G1143300, MD16G1207300, MD14G1235400, MD17G1084700, MD00G1048400, MD15G1135900,
MD17G1070500, MD17G1057100, MD02G1178300, MD10G1226100, MD00G1104300, MD11G1237500, MD09G1196600, MD03G1295300, MD10G1335600, MD17G1171100, MD04G1191100, MD02G1038300, MD15G1141900, MD07G1219900, MD08G1191600, MD10G1253100, MD02G1226800, MD16G1212900, MD02G1069000, MD07G1052000, MD08G1244900, MD12G1150900, MD01G1226100, MD13G1104300, MD05G1339600,
MD01G1138700, MD10G1038200, MD02G1119300, MD09G1177400, MD17G1004400, MD09G1055700, MD13G1021600, MD15G1427900, MD05G1030200, MD10G1238900, MD01G1072600, MD14G1040900, MD02G1064300, MD03G1055100, MD12G1106600, MD11G1250200, MD07G1088300, MD13G1169400, MD01G1135400, MD02G1129600, MD08G1122600, MD15G1439100, MD04G1012300, MD13G1283700, MD02G1044400,
MD07G1202900, MD07G1170500, MD11G1202900, MD01G1154700, MD15G1243900, MD15G1228100, MD16G1202500, MD02G1076900, MD10G1002800, MD01G1132200, MD08G1034800, MD09G1135000, MD07G1200100, MD16G1276300, MD05G1010800, MD15G1195100, MD03G1129800, MD17G1243100, MD10G1237200, MD02G1222100, MD16G1067300, MD05G1204600, MD05G1067800, MD09G1208900, MD15G1031600,
MD03G1219400, MD07G1123200, MD10G1188000, MD07G1223800, MD12G1243000, MD05G1212000, MD15G1358700, MD09G1102700, MD06G1169300, MD10G1148800, MD07G1058500, MD14G1001700, MD05G1135500, MD10G1258400, MD15G1126500, MD15G1257500, MD03G1200000, MD02G1117700, MD15G1313100, MD01G1161100, MD02G1027900, MD15G1387100, MD12G1188800, MD15G1261900, MD14G1040700,
MD17G1022800, MD03G1115200, MD08G1028800, MD05G1279900, MD14G1190000, MD08G1155500, MD01G1150700, MD15G1022700, MD05G1094900, MD02G1030800, MD03G1084700, MD01G1154200, MD16G1095100, MD05G1024600, MD06G1199700, MD16G1270600, MD16G1063400, MD17G1032200, MD15G1415800, MD03G1056700, MD17G1021100, MD10G1001000, MD05G1312500, MD05G1145600, MD05G1273000,
MD15G1155400, MD04G1003900, MD10G1191700, MD09G1118900, MD02G1168900, MD09G1288000, MD12G1137800, MD10G1009500, MD06G1229400, MD15G1012800, MD15G1318800, MD13G1264600, MD14G1204800, MD12G1203700, MD13G1015400, MD11G1239600, MD16G1107700, MD01G1103700, MD16G1104400, MD14G1004100, MD13G1140900, MD00G1047900, MD16G1249100, MD12G1006500, MD10G1235100,
MD02G1027400, MD04G1050400, MD16G1170600, MD03G1148600, MD04G1196100, MD07G1182800, MD01G1034200, MD07G1296600, MD01G1141600, MD15G1114800, MD11G1136600, MD16G1098500, MD06G1038300, MD17G1082900, MD02G1147400, MD07G1166100, MD10G1030700, MD15G1231200, MD11G1257800, MD15G1439000, MD17G1169500, MD13G1089300, MD12G1111800, MD09G1030400, MD04G1120500,
MD13G1008500, MD02G1105600, MD17G1004300, MD02G1048000, MD17G1208900, MD13G1205600, MD09G1023300, MD10G1145000, MD05G1194200, MD15G1205600, MD05G1259300, MD11G1217000, MD17G1149000, MD09G1020900, MD13G1093800, MD06G1175000, MD06G1000900, MD12G1256000, MD01G1038700, MD03G1129700, MD07G1309600, MD07G1229100, MD05G1177800, MD03G1099100, MD06G1238800,
MD02G1195300, MD01G1149000, MD03G1237100, MD02G1050300, MD02G1000900, MD04G1100500, MD16G1016000, MD07G1205800, MD15G1321700, MD02G1267100, MD15G1232400, MD04G1155600, MD13G1242200, MD14G1108600, MD05G1001100, MD01G1237000, MD08G1244400, MD01G1114800, MD07G1133600, MD10G1126300, MD14G1011500, MD01G1159700, MD01G1138600, MD13G1097400, MD09G1212500,
MD17G1193300, MD15G1259000, MD03G1192400, MD07G1055500, MD10G1294300, MD14G1065300, MD06G1049500, MD15G1339500, MD08G1156200, MD05G1016500, MD06G1230800, MD05G1324600, MD15G1280900, MD11G1113000, MD03G1229700, MD03G1031500, MD14G1041000, MD05G1316100, MD14G1235500, MD16G1249600, MD15G1131100, MD11G1132900, MD12G1000200, MD02G1144800, MD00G1163000,
MD00G1077000, MD01G1030600, MD04G1088900, MD01G1122700, MD11G1070100, MD05G1154700, MD09G1001200, MD07G1216800, MD03G1065300, MD02G1315800, MD00G1062700, MD16G1137000, MD13G1129800, MD15G1098200, MD08G1204600, MD07G1154900, MD15G1261700, MD06G1087800, MD11G1036500, MD01G1099300, MD09G1123500, MD15G1169600, MD07G1268100, MD14G1063200, MD02G1261900,
MD14G1148100, MD14G1174600, MD15G1380400, MD01G1176600, MD06G1221400, MD04G1124300, MD15G1408100, MD13G1179200, MD07G1159400, MD01G1152000, MD15G1233300, MD09G1250600, MD12G1062500, MD03G1243500, MD13G1202300, MD06G1034600, MD17G1175300, MD02G1225400, MD07G1006300, MD07G1202800, MD05G1363800, MD10G1077700, MD11G1263600, MD11G1257700, MD02G1205800,
MD10G1180900, MD12G1041600, MD17G1264100, MD04G1033200, MD10G1105000, MD13G1018100, MD17G1243300, MD13G1079000, MD14G1208700, MD03G1209800, MD12G1168800, MD06G1197400, MD10G1065000, MD08G1200000, MD15G1190200, MD11G1155000, MD15G1126900, MD11G1151700, MD05G1324100, MD10G1081900, MD01G1217900, MD08G1013400, MD06G1184100, MD05G1295600, MD17G1280300,
MD04G1225900, MD03G1132700, MD01G1105900, MD04G1136600, MD01G1005500, MD07G1287600, MD16G1012900, MD01G1103400, MD17G1187800, MD04G1046900, MD12G1002000, MD09G1235000, MD07G1130300, MD08G1222400, MD14G1126300, MD05G1201200, MD05G1163800, MD03G1118200, MD04G1237800, MD15G1168800, MD13G1068500, MD04G1112400, MD17G1113900, MD08G1196400, MD05G1099000,
MD09G1207100, MD04G1046500, MD15G1424400, MD02G1196300, MD17G1106000, MD13G1254300, MD12G1139600, MD15G1182700, MD00G1183400, MD12G1002100, MD04G1166500, MD16G1089500, MD12G1041800, MD10G1302400, MD15G1024300, MD12G1120400, MD10G1286600, MD07G1306800, MD05G1307500, MD05G1256700, MD16G1180200, MD06G1007400, MD16G1078700, MD06G1230900, MD17G1194500,
MD16G1006300, MD12G1014100, MD12G1041700, MD02G1147600, MD10G1166000, MD17G1136200, MD08G1118900, MD04G1053700, MD04G1035400, MD05G1143400, MD09G1080000, MD00G1156800, MD08G1228100, MD10G1140800, MD00G1181300, MD13G1210000, MD01G1200300, MD05G1001600, MD06G1218100, MD09G1106700, MD08G1219500, MD15G1440000, MD11G1151500, MD07G1228200, MD15G1225500,
MD07G1117300, MD06G1032900, MD15G1384200, MD05G1360000, MD07G1172300, MD03G1209000, MD15G1114700, MD11G1314200, MD07G1247800, MD06G1131800, MD10G1296600, MD00G1063400, MD01G1085800, MD08G1032500, MD17G1053400, MD11G1264700, MD00G1099600, MD10G1275700, MD13G1064800, MD05G1005900, MD11G1046400, MD08G1244300, MD10G1301800

Endocytic (118):
MD10G1007700, MD02G1121300, MD08G1009900, MD02G1270800, MD15G1235100, MD03G1123100, MD03G1194000, MD01G1159500, MD01G1102500, MD03G1123000, MD11G1210300, MD15G1135100, MD16G1042100, MD17G1067500, MD07G1296100, MD02G1073500, MD13G1043900, MD15G1130100, MD00G1078400, MD11G1146600, MD08G1020900, MD05G1193900, MD14G1197000, MD06G1217700, MD15G1009800,
MD06G1190100, MD03G1122800, MD05G1324500, MD08G1116900, MD02G1126400, MD02G1263600, MD15G1202900, MD08G1153100, MD16G1158700, MD13G1157700, MD13G1031100, MD10G1161500, MD03G1203700, MD15G1404000, MD10G1302300, MD06G1227700, MD03G1056600, MD09G1212300, MD15G1129900, MD09G1196800, MD07G1309400, MD10G1043300, MD11G1221300, MD15G1242400, MD15G1130000,
MD03G1123600, MD17G1178300, MD03G1104100, MD11G1161300, MD14G1097000, MD04G1169500, MD15G1309100, MD01G1236800, MD05G1008800, MD04G1038700, MD14G1029900, MD15G1010200, MD15G1213900, MD16G1033300, MD16G1044700, MD13G1040800, MD12G1029600, MD16G1093400, MD09G1077100, MD10G1240400, MD03G1223500, MD09G1088800, MD00G1152100, MD10G1056000, MD11G1243800,
MD10G1064500, MD15G1017700, MD03G1294800, MD15G1096400, MD05G1196400, MD11G1058400, MD15G1186300, MD03G1059100, MD07G1228000, MD02G1072100, MD12G1102900, MD02G1086700, MD08G1216900, MD02G1047800, MD15G1201900, MD13G1002400, MD05G1354500, MD14G1227900, MD10G1329000, MD15G1018500, MD00G1179000, MD03G1205400, MD05G1262400, MD01G1225600, MD05G1056500,
MD03G1141900, MD15G1138500, MD12G1183500, MD05G1355000, MD00G1032300, MD10G1180500, MD11G1061300, MD14G1122700, MD12G1147400, MD10G1007100, MD12G1098600, MD17G1194200, MD17G1078700, MD15G1062300, MD08G1074600, MD07G1054600, MD03G1123400, MD03G1123300

Exocytic (71):
MD14G1036800 MD01G1071200 MD15G1250800 MD00G1068600 MD16G1124700 MD13G1256000 MD14G1038200 MD02G1241400 MD00G1038900 MD12G1039500 MD10G1234800 MD09G1158400 MD16G1069400 MD06G1023700 MD08G1081000 MD13G1240300 MD07G1131500 MD00G1220500 MD12G1220100 MD12G1231500 MD03G1290500 MD09G1091600 MD01G1103100 MD06G1213100 MD14G1224200
MD15G1312600 MD11G1308000 MD17G1145500 MD08G1038000 MD17G1164500 MD13G1256300 MD02G1241200 MD17G1144400 MD07G1188500 MD09G1066500 MD07G1169800 MD05G1254700 MD02G1137100 MD05G1192300 MD01G1039100 MD08G1127600 MD14G1149000 MD13G1069100 MD04G1117800 MD09G1007100 MD13G1129100 MD15G1068000 MD16G1129000 MD02G1258800 MD17G1254300
MD12G1133300 MD17G1010900 MD14G1071700 MD12G1037800 MD17G1081500 MD06G1132600 MD06G1142600 MD05G1323100 MD10G1124000 MD13G1124100 MD04G1206000 MD07G1075500 MD03G1056800 MD09G1159300 MD13G1082700 MD16G1247000 MD11G1116300 MD14G1157800 MD10G1300900 MD17G1059400 MD15G1106900

MapMan bin: Vesicle trafficking
Identifier: 22
Child terms with annotated genes: Vesicle trafficking > ER export trafficking (64); Vesicle trafficking > Golgi-ER retrograde trafficking (73); Vesicle trafficking > post-Golgi trafficking (473); Vesicle trafficking > endocytic trafficking (118); Vesicle trafficking > exocytic trafficking (71)
